Methane metabolism - Komagataeibacter nataicola
KEGG pathway kna00680
Organism: Komagataeibacter nataicola (Prokaryotes > Bacteria > Alphaproteobacteria > Komagataeibacter)
Derived from the reference map by orthology, which does not show that the pathway is active here.
Class: Metabolism > Energy metabolism

Methane is metabolized principally by methanotrophs and methanogens in the global carbon cycle. Methanotrophs consume methane as the only source of carbon, while methanogens produce methane as a metabolic byproduct. Methylotrophs, which are microorganisms that can obtain energy for growth by oxidizing one-carbon compounds, such as methanol and methane, are situated between methanotrophs and methanogens. Methanogens can obtain energy for growth by converting a limited number of substrates to methane under anaerobic conditions. Three types of methanogenic pathways are known: CO2 to methane, methanol to methane, and acetate to methane. Methanogens use 2-mercaptoethanesulfonate (CoM; coenzyme M) as the terminal methyl carrier in methanogenesis and have four enzymes for CoM biosynthesis. Coenzyme B-Coenzyme M heterodisulfide reductase (Hdr), requiring for the final reaction steps of methanogenic pathway, is divided into two types: cytoplasmic HdrABC in most methanogens and membrane-bound HdrED in Methanosarcina species. In methanotrophs and methyltrophs methane is oxidized to form formaldehyde, which is at the diverging point for further oxidation to CO2 for energy source and assimilation for biosynthesis. There are three pathways that convert formaldehyde to C2 or C3 compounds: serine pathway, ribulose monophosphate pathway, and xylulose monophosphate pathway. The first two pathways are found in prokaryotes and the third is found in yeast. As a special case of methylotrophs, various amines can be used as carbon sources in trimethylamine metabolism.

Serine biosynthesis, glycerate-3P => serine (module M00020, complete in this genome)
1. 3-Phospho-D-glycerate => 3-Phosphonooxypyruvate. 3-Phospho-D-glycerate + NAD+ <=> 3-Phosphonooxypyruvate + NADH + H+ (R01513, EC 1.1.1.95). Catalysed by D-3-phosphoglycerate dehydrogenase / 2-oxoglutarate reductase: B0W47_02245.
2. 3-Phosphonooxypyruvate => O-Phospho-L-serine. O-Phospho-L-serine + 2-Oxoglutarate <=> 3-Phosphonooxypyruvate + L-Glutamate (R04173, EC 2.6.1.52). Catalysed by phosphoserine aminotransferase: B0W47_12590.
3. O-Phospho-L-serine => L-Serine. O-Phospho-L-serine + H2O <=> L-Serine + Orthophosphate (R00582, EC 3.1.3.3). Catalysed by phosphoserine phosphatase: B0W47_08710.

Further reactions
Glycine => L-Serine. 5,10-Methylenetetrahydrofolate + Glycine + H2O <=> Tetrahydrofolate + L-Serine (R00945, EC 2.1.2.1). Catalysed by glycine hydroxymethyltransferase: glyA (B0W47_02465).
D-Glycerate => 2-Phospho-D-glycerate. D-Glycerate + ATP <=> 2-Phospho-D-glycerate + ADP (R08572, EC 2.7.1.165). Catalysed by glycerate 2-kinase: B0W47_12440.
2-Phospho-D-glycerate <=> Phosphoenolpyruvate. 2-Phospho-D-glycerate <=> Phosphoenolpyruvate + H2O (R00658, EC 4.2.1.11). Catalysed by enolase 1/2/3: B0W47_02545.
Phosphoenolpyruvate => Oxaloacetate. Orthophosphate + Oxaloacetate <=> H2O + Phosphoenolpyruvate + CO2 (R00345, EC 4.1.1.31). Catalysed by phosphoenolpyruvate carboxylase: B0W47_04195.
Acetate <=> Acetyl phosphate. ATP + Acetate <=> ADP + Acetyl phosphate (R00315, EC 2.7.2.1). Catalysed by acetate kinase: B0W47_08860.
Acetate <=> Acetyl-CoA. ATP + Acetate + CoA <=> AMP + Diphosphate + Acetyl-CoA (R00235, EC 6.2.1.1). Catalysed by acetyl-CoA synthetase: B0W47_06505.
Glycerone phosphate <=> D-Fructose 1,6-bisphosphate. D-Fructose 1,6-bisphosphate <=> Glycerone phosphate + D-Glyceraldehyde 3-phosphate (R01068, EC 4.1.2.13). Catalysed by fructose-bisphosphate aldolase, class I: B0W47_15575; fructose-bisphosphate aldolase, class II: B0W47_00320; fructose-bisphosphate aldolase, class I: B0W47_08035.
D-Fructose 1,6-bisphosphate => D-Fructose 6-phosphate. D-Fructose 1,6-bisphosphate + H2O <=> D-Fructose 6-phosphate + Orthophosphate (R00762, EC 3.1.3.11). Catalysed by fructose-1,6-bisphosphatase II / sedoheptulose-1,7-bisphosphatase: B0W47_00315.
L-Serine => 5,10-Methylenetetrahydromethanopterin. L-Serine + 5,6,7,8-Tetrahydromethanopterin <=> 5,10-Methylenetetrahydromethanopterin + Glycine + H2O (R09099, EC 2.1.2.1). Catalysed by glycine hydroxymethyltransferase: glyA.
2-Phospho-D-glycerate <=> 3-Phospho-D-glycerate (R01518, EC 5.4.2.12). Catalysed by 2,3-bisphosphoglycerate-independent phosphoglycerate mutase: B0W47_04795.
S-(Hydroxymethyl)glutathione => S-Formylglutathione. S-(Hydroxymethyl)glutathione + NAD+ <=> S-Formylglutathione + NADH + H+ (R06983, EC 1.1.1.284). Catalysed by S-(hydroxymethyl)glutathione dehydrogenase / alcohol dehydrogenase: B0W47_16270, B0W47_02915, B0W47_15065.
S-Formylglutathione => Formate. S-Formylglutathione + H2O <=> Formate + Glutathione (R00527, EC 3.1.2.12). Catalysed by S-formylglutathione hydrolase: B0W47_02910.
N-Methyl-L-glutamate => Formaldehyde. N-Methyl-L-glutamate + Acceptor + H2O <=> L-Glutamate + Formaldehyde + Reduced acceptor (R00609, EC 1.5.99.5). Catalysed by methylglutamate dehydrogenase subunit A: B0W47_16065; methylglutamate dehydrogenase subunit B: B0W47_16070; methylglutamate dehydrogenase subunit C: B0W47_16075; methylglutamate dehydrogenase subunit D: B0W47_16080.

Modules complete in this genome
Serine biosynthesis, glycerate-3P => serine (M00020)
